Organism: Davidia involucrata
Source: MapMan bin assignment (PLAZA 5.0)

Genes assigned to this bin (2):
- Dinv15529
- Dinv24561

MapMan bin: Protein modification > lipidation > Cys-linked prenylation > farnesyl-L-cysteine lyase (FLCY)
Identifier: 18.3.2.2
Parent bin: Protein modification > lipidation > Cys-linked prenylation
